# Mannose type O-glycan biosynthesis - Pteropus vampyrus (large flying fox)
KEGG pathway pvp00515
Organism: Pteropus vampyrus (large flying fox) (Eukaryotes > Animals > Mammals > Chiroptera)
The steps and any description are KEGG's general ones. This genome's genes are matched to them by orthology.
Class: Metabolism > Glycan biosynthesis and metabolism

Biosynthesis of mammalian O-mannosyl glycans is initiated by the transfer of mannose from mannose-P-Dol to serine or threonine residue, followed by extensions with N-acetylglucosamine (GlcNAc) and galactose (Gal) to generate core M1, M2 and M3 glycans. Core M1 and M2 glycans can then be further attached by fucose residues, sialic acid terminals and sulfatded glucuroinc acid terminals. Core M3 glycan is involved in the synthesis of alpha-dystroglycan, a heavily glycosylated protein found in muscle and brain tissues. Core M3 glycan contains a tandem repeat of ribitol 5-phosphate (Rbo5P) and -alpha3-GlcA-beta3-Xyl- repeating structures. Defects of genes encoding core glycans and modified core M3 glycans are associated with various congenital diseases, such as muscular dystrophies caused by reduced O-mannosylation of alpha-dystroglycan in skeletal muscles.

O-glycan biosynthesis, mannose type (core M3) (module M00872, complete in this genome):
(1) Dolichyl phosphate D-mannose + [Protein]-L-serine => (Man)1 (Ser/Thr)1. Dolichyl phosphate D-mannose + [Protein]-L-serine <=> Dolichyl phosphate + G13027 (R07620, EC 2.4.1.109). Catalysed by dolichyl-phosphate-mannose-protein mannosyltransferase: POMT2 (105290092), POMT1 (105298684).
(2) (Man)1 (Ser/Thr)1 => (GlcNAc)1 (Man)1 (Ser/Thr)1. UDP-N-acetyl-D-glucosamine + G13027 <=> UDP + G13087 (R11407, EC 2.4.1.312). Catalysed by protein O-mannose beta-1,4-N-acetylglucosaminyltransferase: POMGNT2 (105290309).
(3) (GlcNAc)1 (Man)1 (Ser/Thr)1 => O-mannose core M3. G13087 + UDP-N-acetyl-D-galactosamine <=> O-mannose core M3 + UDP (R12292, EC 2.4.1.313). Catalysed by beta-1,3-N-acetylgalactosaminyltransferase 2: B3GALNT2 (105302726).
(4) O-mannose core M3 => Phospho-core M3. O-mannose core M3 + ATP <=> Phospho-core M3 + ADP (R12293, EC 2.7.1.183). Catalysed by glycoprotein-mannosyl O6-kinase: POMK (105300659).
(5) New starting compound: CTP + D-Ribitol 5-phosphate => CDP-ribitol. CTP + D-Ribitol 5-phosphate <=> Diphosphate + CDP-ribitol (R02921, EC 2.7.7.40). Catalysed by D-ribitol-5-phosphate cytidylyltransferase: CRPPA (105293957).
(6) CDP-ribitol + Phospho-core M3 => (GalNAc)1 (GlcNAc)1 (Man)1 (Rib-ol)1 (P)2 (Ser/Thr)1. Phospho-core M3 + CDP-ribitol <=> G13093 + CMP (R12294, EC 2.7.8.-). Catalysed by fukutin: FKTN (105295339).
(7) (GalNAc)1 (GlcNAc)1 (Man)1 (Rib-ol)1 (P)2 (Ser/Thr)1 => (GalNAc)1 (GlcNAc)1 (Man)1 (Rib-ol)2 (P)3 (Ser/Thr)1. G13093 + CDP-ribitol <=> G13094 + CMP (R12295, EC 2.7.8.-). Catalysed by fukutin-related protein: FKRP (105297319).
(8) (GalNAc)1 (GlcNAc)1 (Man)1 (Rib-ol)2 (P)3 (Ser/Thr)1 => (GalNAc)1 (GlcNAc)1 (Man)1 (Rib-ol)2 (Xyl)1 (P)3 (Ser/Thr)1. UDP-D-xylose + G13094 <=> UDP + G13095 (R12244, EC 2.4.2.61). Catalysed by alpha-dystroglycan beta1,4-xylosyltransferase: RXYLT1 (105301072).
(9) (GalNAc)1 (GlcNAc)1 (Man)1 (Rib-ol)2 (Xyl)1 (P)3 (Ser/Thr)1 => (GalNAc)1 (GlcA)1 (GlcNAc)1 (Man)1 (Rib-ol)2 (Xyl)1 (P)3 (Ser/Thr)1. G13095 + UDP-D-glucuronate <=> G13096 + UDP (R12296, EC 2.4.1.-). Catalysed by beta-1,4-glucuronyltransferase 1: B4GAT1 (105297941).
(10) (GalNAc)1 (GlcA)1 (GlcNAc)1 (Man)1 (Rib-ol)2 (Xyl)1 (P)3 (Ser/Thr)1 => (GalNAc)1 (GlcA)1 (GlcNAc)1 (Man)1 (Rib-ol)2 (Xyl)2 (P)3 (Ser/Thr)1. G13096 + UDP-D-xylose <=> G13097 + UDP (R12297, EC 2.4.2.-). Catalysed by glycosyltransferase-like protein LARGE: LARGE2 (105290010), LARGE1 (105311148).
(11) (GalNAc)1 (GlcA)1 (GlcNAc)1 (Man)1 (Rib-ol)2 (Xyl)2 (P)3 (Ser/Thr)1 => (GalNAc)1 (GlcA)2 (GlcNAc)1 (Man)1 (Rib-ol)2 (Xyl)2 (P)3 (Ser/Thr)1. G13097 + UDP-D-glucuronate <=> G13098 + UDP (R12298, EC 2.4.1.-). Catalysed by glycosyltransferase-like protein LARGE: LARGE2, LARGE1.

Further reactions:
(Man)1 (Ser/Thr)1 => (GlcNAc)1 (Man)1 (Ser/Thr)1. UDP-N-acetyl-D-glucosamine + G13027 <=> UDP + G13026 (R07619, EC 2.4.1.-). Catalysed by beta-1,2-N-acetylglucosaminyltransferase: POMGNT1 (105297142).
(GlcNAc)1 (Man)1 (Ser/Thr)1 => (GlcNAc)2 (Man)1 (Ser/Thr)1. UDP-N-acetyl-D-glucosamine + G13026 <=> UDP + G13028 (R07621, EC 2.4.1.-). Catalysed by mannosyl alpha-1,6-glycoprotein beta-1,6-N-acetyl-glucosaminyltransferase, isozyme B: MGAT5B (105293440).

Other genes on the map:
FUT9 (105292511): alpha-(1,3)-fucosyltransferase 9 isoform X1 [K03663; EC 2.4.1.152]
B3GAT2 (105292800): galactosylgalactosylxylosylprotein 3-beta-glucuronosyltransferase 2 isoform X1 [K10157; EC 2.4.1.135]
ST3GAL3 (105297095): CMP-N-acetylneuraminate-beta-1,4-galactoside alpha-2,3-sialyltransferase isoform X1 [K00781; EC 2.4.3.6]
B4GALT2 (105297100): beta-1,4-galactosyltransferase 2 isoform X1 [K07967; EC 2.4.1.22, 2.4.1.90, 2.4.1.38, 2.4.1.-]
FUT4 (105301907): LOW QUALITY PROTEIN: alpha-(1,3)-fucosyltransferase 4 [K07632; EC 2.4.1.-]
B3GAT1 (105306174): galactosylgalactosylxylosylprotein 3-beta-glucuronosyltransferase 1 [K00735; EC 2.4.1.135]
B4GALT1 (105306412): beta-1,4-galactosyltransferase 1 [K07966; EC 2.4.1.22, 2.4.1.90, 2.4.1.38, 2.4.1.-]
CHST10 (105308027): carbohydrate sulfotransferase 10 isoform X1 [K09674; EC 2.8.2.-]

Compounds on the reference map, across all species:
CTP; CDP-ribitol; D-Ribitol 5-phosphate; [Protein]-L-serine; Dolichyl phosphate D-mannose; (GlcNAc)1 (Man)1 (Ser/Thr)1; (Man)1 (Ser/Thr)1; (GlcNAc)2 (Man)1 (Ser/Thr)1; (Gal)1 (GlcA)1 (GlcNAc)1 (Man)1 (Ser/Thr)1; (Gal)2 (GlcA)1 (GlcNAc)2 (Man)1 (Ser/Thr)1; O-Mannose core M1; (Gal)1 (GlcNAc)1 (Man)1 (Neu5Ac)1 (Ser/Thr)1; O-Mannose core M2; (GlcNAc)1 (Man)1 (Ser/Thr)1; (Gal)1 (GlcA)1 (GlcNAc)1 (Man)1 (S)1 (Ser/Thr)1; (Gal)2 (GlcA)1 (GlcNAc)2 (Man)1 (S)1 (Ser/Thr)1; (Gal)2 (GlcNAc)2 (Man)1 (Neu5Ac)2 (Ser/Thr)1; O-mannose core M3; Phospho-core M3; (GalNAc)1 (GlcNAc)1 (Man)1 (Rib-ol)1 (P)2 (Ser/Thr)1; (GalNAc)1 (GlcNAc)1 (Man)1 (Rib-ol)2 (P)3 (Ser/Thr)1; (GalNAc)1 (GlcNAc)1 (Man)1 (Rib-ol)2 (Xyl)1 (P)3 (Ser/Thr)1; (GalNAc)1 (GlcA)1 (GlcNAc)1 (Man)1 (Rib-ol)2 (Xyl)1 (P)3 (Ser/Thr)1; (GalNAc)1 (GlcA)1 (GlcNAc)1 (Man)1 (Rib-ol)2 (Xyl)2 (P)3 (Ser/Thr)1; (GalNAc)1 (GlcA)2 (GlcNAc)1 (Man)1 (Rib-ol)2 (Xyl)2 (P)3 (Ser/Thr)1; (GalNAc)1 (GlcA)2 (GlcNAc)1 (Man)1 (Rib-ol)2 (Xyl)2 (*)1 (P)3 (Ser/Thr)1; (Gal)1 (GlcNAc)1 (LFuc)1 (Man)1 (Ser/Thr)1

Modules complete in this genome:
O-glycan biosynthesis, mannose type (core M3) (M00872)

Related pathways:
N-Glycan biosynthesis
